Protein lipoylation via endogenous pathway in Aggregatibacter segnis ATCC 33393

Class: Protein modification. Proteins placed by automatic annotation (unreviewed entries).

Sub-pathway: protein N(6)-(lipoyl)lysine from octanoyl-[acyl-carrier-protein]
Step 1 of 2: lipoyl(octanoyl) transferase (EC 2.3.1.181). Genes: lipB (HMPREF9064_0322, E6KVZ0)
  octanoyl-[ACP] + L-lysyl-[protein] = N(6)-octanoyl-L-lysyl-[protein] + holo-[ACP] + H(+) [RHEA:17665]
Step 2 of 2: lipoyl synthase (EC 2.8.1.8). Genes: lipA (HMPREF9064_0323, E6KVZ1)
  [[Fe-S] cluster scaffold protein carrying a second [4Fe-4S](2+) cluster] + N(6)-octanoyl-L-lysyl-[protein] + 2 oxidized [2Fe-2S]-[ferredoxin] + 2 S-adenosyl-L-methionine + 4 H(+) = [[Fe-S] cluster scaffold protein] + N(6)-[(R)-dihydrolipoyl]-L-lysyl-[protein] + 4 Fe(3+) + 2 hydrogen sulfide + 2 5'-deoxyadenosine + 2 L-methionine + 2 reduced [2Fe-2S]-[ferredoxin] [RHEA:16585]
